TRNA-queuosine biosynthesis in Phocaeicola sartorii

Class: tRNA modification. Proteins placed by automatic annotation (unreviewed entries).

Member: preQ1 synthase (EC 1.7.1.13). Genes: queF (C802_02578, R9I6Y9)
  7-aminomethyl-7-carbaguanine + 2 NADP(+) = 7-cyano-7-carbaguanine + 2 NADPH + 3 H(+) [RHEA:13409]
Member: tRNA-guanosine(34) preQ1 transglycosylase (EC 2.4.2.29). Genes: tgt (C802_02264, R9I875)
  7-aminomethyl-7-carbaguanine + guanosine(34) in tRNA = 7-aminomethyl-7-carbaguanosine(34) in tRNA + guanine [RHEA:24104]
Member: S-adenosylmethionine:tRNA ribosyltransferase-isomerase (EC 2.4.99.17). Genes: queA (C802_04099, R9HZ67), queA (C802_00447, R9ICN8)
  7-aminomethyl-7-carbaguanosine(34) in tRNA + S-adenosyl-L-methionine = epoxyqueuosine(34) in tRNA + adenine + L-methionine + 2 H(+) [RHEA:32155]
Member: epoxyqueuosine reductase (EC 1.17.99.6). Genes: queH (C802_02381, R9I7S8)
  epoxyqueuosine(34) in tRNA + AH2 = queuosine(34) in tRNA + A + H2O [RHEA:32159]
